Photosynthesis > photophosphorylation > ATP synthase complex
Triticum aestivum, MapMan bin assignment (PLAZA 5.0)

Identifier: 1.1.9
Parent bin: Photosynthesis > photophosphorylation
Child terms with annotated genes: Photosynthesis > photophosphorylation > ATP synthase complex > membrane CF0 subcomplex (25); Photosynthesis > photophosphorylation > ATP synthase complex > peripheral CF1 subcomplex (15); Photosynthesis > photophosphorylation > ATP synthase complex > assembly (9)

Photosynthesis > photophosphorylation > ATP synthase complex > membrane CF0 subcomplex (25):
- TraesCS7A03G0887500
- LOC123097873 (ATP synthase subunit b', chloroplastic)
- TraesCS4D03G0073100
- TraesCS1B03G1090000
- atpH (ATP synthase CF0 C subunit)
- TraesCS5D03G0929000
- TraesCS1B03G0683300
- TraesCS7B03G1066400
- TraesCS7B03G0906900
- TraesCS5D03G0014400
- TraesCS1B03G1089900
- LOC123085474 (ATP synthase subunit b', chloroplastic)
- TraesCS6B03G0753500
- TraesCSU03G0231800
- TraesCS6D03G0044600
- TraesCSU03G0538300
- LOC123082000 (ATP synthase subunit a, chloroplastic-like)
- TraesCS5D03G1015800
- TraesCS1D03G0158200
- TraesCS4D03G0073000
- LOC123092569 (ATP synthase subunit b', chloroplastic)
- TraesCS1B03G1089700
- LOC123178469 (ATP synthase subunit a, chloroplastic)
- TraesCS4A03G0385100
- TraesCS5D03G0514600

Photosynthesis > photophosphorylation > ATP synthase complex > peripheral CF1 subcomplex (15):
- atpE (ATP synthase CF1 epsilon subunit)
- LOC100359391 (ATP synthase subunit)
- LOC123044694 (ATP synthase subunit gamma, chloroplastic)
- LOC123052557 (ATP synthase subunit gamma, chloroplastic)
- LOC123053158 (ATP synthase subunit beta, chloroplastic-like)
- LOC123123286 (ATP synthase subunit alpha, chloroplastic-like)
- LOC123128356 (ATP synthase delta chain, chloroplastic)
- LOC123145464 (ATP synthase delta chain, chloroplastic)
- LOC123181327 (ATP synthase subunit alpha, chloroplastic-like)
- TraesCS1D03G0339900
- TraesCS4A03G0383400
- TraesCS4B03G0490200
- TraesCS5D03G0015700
- TraesCS7A03G0696100
- TraesCSU03G0500200

Photosynthesis > photophosphorylation > ATP synthase complex > assembly (9):
- LOC123047158 (uncharacterized LOC123047158)
- LOC123061910 (protein CONSERVED ONLY IN THE GREEN LINEAGE 160, chloroplastic)
- LOC123070600 (protein CONSERVED ONLY IN THE GREEN LINEAGE 160, chloroplastic)
- LOC123079007 (protein CONSERVED ONLY IN THE GREEN LINEAGE 160, chloroplastic)
- LOC123105095 (uncharacterized LOC123105095)
- LOC123113386 (uncharacterized LOC123113386)
- LOC123122906 (uncharacterized LOC123122906)
- LOC123123040 (uncharacterized LOC123123040)
- LOC123181214 (uncharacterized LOC123181214)
